A KEGG organism pathway
Organism: Mycolicibacterium pallens (Prokaryotes > Bacteria > Actinomycetota > Mycolicibacterium)
Derived from the reference map by orthology, which does not show that the pathway is active here.

Genes:
arc (K0O64_13975): proteasome ATPase [K13527]
prcA (K0O64_14015): proteasome subunit alpha [K03432; EC 3.4.25.1]
prcB (K0O64_14010): proteasome subunit beta [K03433; EC 3.4.25.1]

This pathway is Proteasome - Mycolicibacterium pallens.
KEGG pathway mpae03050
Class: Genetic Information Processing > Folding, sorting and degradation

The proteasome is a protein-destroying apparatus involved in many essential cellular functions, such as regulation of cell cycle, cell differentiation, signal transduction pathways, antigen processing for appropriate immune responses, stress signaling, inflammatory responses, and apoptosis. It is capable of degrading a variety of cellular proteins in a rapid and timely fashion and most substrate proteins are modified by ubiquitin before their degradation by the proteasome. The proteasome is a large protein complex consisting of a proteolytic core called the 20S particle and ancillary factors that regulate its activity in various ways. The most common form is the 26S proteasome containing one 20S core particle and two 19S regulatory particles that enable the proteasome to degrade ubiquitinated proteins by an ATP-dependent mechanism. Another form is the immunoproteasome containing two 11S regulatory particles, PA28 alpha and PA28 beta, which are induced by interferon gamma under the conditions of intensified immune response. Other regulatory particles include PA28 gamma and PA200. Although PA28 gamma also belongs to a family of activators of the 20S proteasome, it is localized within the nucleus and forms a homoheptamer. PA28 gamma has been implicated in the regulation of cell cycle progression and apoptosis. PA200 has been identified as a large nuclear protein that stimulates proteasomal hydrolysis of peptides.
